A KEGG organism pathway
Organism: Azospirillum brasilense Az39 (Prokaryotes > Bacteria > Alphaproteobacteria > Azospirillum)
The steps and any description are KEGG's general ones. This genome's genes are matched to them by orthology.

## Interactions and regulation (reference wiring, genes placed by orthology)
* UDPMurNAc(oyl-L-Ala-D-gamma-Glu-L-Lys-D-Ala-D-Ala) inhibits ABAZ39_23190 [ampR]/ABAZ39_31835 [ampR].
* ABAZ39_23195 [penP] inhibits beta-Lactam antibiotics.
* beta-Lactam antibiotics inhibits ABAZ39_03300 [mrcA]/ABAZ39_13330 [mrcA], ABAZ39_08960 [mrdA], ABAZ39_02830 [ftsI] and the complex of ABAZ39_17275 [acrB] group (ABAZ39_17275 [acrB], ABAZ39_17685 [acrB], ABAZ39_25720 [acrB], ABAZ39_28060 [acrB], ABAZ39_30770 [acrB]) + ABAZ39_17280 [acrA] group (ABAZ39_17280 [acrA], ABAZ39_17690 [acrA], ABAZ39_25715 [acrA], ABAZ39_28055 [acrA], ABAZ39_30765 [acrA]) + ABAZ39_06650 [tolC]/ABAZ39_18470 [tolC]/ABAZ39_26640 [oprM].
* beta-Lactam antibiotics indirectly activates ABAZ39_05610 [ampG] and ABAZ39_13410 [oppB]/ABAZ39_13415 [oppC]/ABAZ39_13420 [oppF].
* ABAZ39_13410 [oppB]/ABAZ39_13415 [oppC]/ABAZ39_13420 [oppF] indirectly activates ABAZ39_16685 [nagZ].
* ABAZ39_05610 [ampG] indirectly activates ABAZ39_16685 [nagZ].
* ABAZ39_16685 [nagZ] indirectly inhibits ABAZ39_23190 [ampR]/ABAZ39_31835 [ampR].

## Genes
* ABAZ39_05610: MFS transporter permease [K08218]
* ABAZ39_16685: beta-hexosaminidase [K01207; EC 3.2.1.52]
* ABAZ39_23190: LysR family transcriptional regulator [K17850]
* ABAZ39_31835: LysR family transcriptional regulator [K17850]
* ABAZ39_13410: hypothetical protein [K15581]
* ABAZ39_13415: hypothetical protein [K15582]
* ABAZ39_13420: hypothetical protein [K10823, K15583]
* ABAZ39_23195: beta-lactamase [K17836; EC 3.5.2.6]
* ABAZ39_17280: RND transporter [K03585]
* ABAZ39_17690: hemolysin D [K03585]
* ABAZ39_25715: hypothetical protein [K03585]
* ABAZ39_28055: hemolysin secretion protein D [K03585]
* ABAZ39_30765: hemolysin D [K03585]
* ABAZ39_17275: nodulation protein NolG [K18138]
* ABAZ39_17685: multidrug transporter AcrB [K18138]
* ABAZ39_25720: hypothetical protein [K18138]
* ABAZ39_28060: RND transporter [K18138]
* ABAZ39_30770: multidrug transporter [K18138]
* ABAZ39_26640: hypothetical protein [K18139]
* ABAZ39_06650: membrane protein [K12340]
* ABAZ39_18470: hypothetical protein [K12340]
* ABAZ39_03300: penicillin-binding protein [K05366; EC 2.4.99.28, 3.4.16.4]
* ABAZ39_13330: carboxypeptidase [K05366; EC 2.4.99.28, 3.4.16.4]
* ABAZ39_08960: penicillin-binding protein [K05515; EC 3.4.16.4]
* ABAZ39_02830: penicillin-binding protein [K03587; EC 3.4.16.4]

The pathway described above: beta-Lactam resistance - Azospirillum brasilense Az39
KEGG pathway abq01501
Class: Human Diseases > Drug resistance: antimicrobial

The beta-lactam antibiotics are the most widely used group of antibiotics, which exert their effect by interfering with the structural crosslinking of peptidoglycans in bacterial cell walls. Over the past decades, a rapid increase in the number of beta-lactam-resistant clinical isolates is observed. Bacterial resistance to beta-lactam antibiotics can be achieved by any of the following strategies: producing inactivating enzymes called beta-lactamases, altering the beta-lactam targets of penicillin-binding proteins (PBPs), reducing transport of beta-lactams into the periplasmic space via changes in porins, and using the mechanisms for exclusion of beta-lactams by way of efflux pumps. Resistance may result from intrinsic properties of organisms, through gene mutations, and through plasmid- and transposon-specified genes.
